AGORA2 Clostridium scindens ATCC 35704: Thiamine metabolism
Organism: Clostridium scindens ATCC 35704
12 reactions and 20 genes.

1. 4-amino-2-methyl-5-phosphomethylpyrimidine synthetase (AMPMS2)
   5-amino-1-(5-phospho-D-ribosyl)imidazole + H2O + NAD+ => 4-Amino-2-methyl-5-phosphomethylpyrimidine + 2 Formate + 3 H+ + NADH  (cytosol)
   Genes: 411468.9.peg.3156
   MetaNetX MNXR68362

2. phosphomethylpyrimidine kinase (PMPK), EC 2.7.4.7
   4-Amino-2-methyl-5-phosphomethylpyrimidine + ATP => 2-Methyl-4-amino-5-hydroxymethylpyrimidine diphosphate + ADP  (cytosol)
   Genes: 411468.9.759_18.peg
   MetaNetX MNXR69768

3. thiamine-phosphate diphosphorylase (TMPPP), EC 2.5.1.3
   2-Methyl-4-amino-5-hydroxymethylpyrimidine diphosphate + 4-Methyl-5-(2-phosphoethyl)-thiazole + H+ => Diphosphate + Thiamin monophosphate  (cytosol)
   Genes: 411468.9.peg.232 or 411468.9.peg.757
   MetaNetX MNXR55960

4. thiamine-phosphate kinase (TMPK), EC 2.7.4.16
   ATP + Thiamin monophosphate => ADP + Thiamine diphosphate  (cytosol)
   Genes: 411468.9.peg.1641

5. Thiamine-phosphate diphosphorylase (TMPPP_1)
   2-Methyl-4-amino-5-hydroxymethylpyrimidine diphosphate + 4-Methyl-5-[2-(phosphonooxy)ethyl]-1,3-thiazole-2-carboxylate + 2 H+ <=> CO2 + Diphosphate + Thiamin monophosphate  (cytosol)
   Genes: 411468.9.757_5.peg

6. 4-amino-2-methyl-5-phosphomethylpyrimidine synthetase (AMPMS3)
   5-amino-1-(5-phospho-D-ribosyl)imidazole + S-Adenosyl-L-methionine => 4-Amino-2-methyl-5-phosphomethylpyrimidine + carbon monoxide + 5-Deoxyadenosine + Formate + 2 H+ + L-methionine  (cytosol)
   Genes: 411468.9.3156_16.peg

7. hydroxyethylthiazole kinase (HETZK), EC 2.7.1.50
   4-Methyl-5-(2-hydroxyethyl)-thiazole + ATP => 4-Methyl-5-(2-phosphoethyl)-thiazole + ADP + H+  (cytosol)
   Genes: 411468.9.peg.756
   MetaNetX MNXR2946

8. hydroxymethylpyrimidine kinase (ATP) (HMPK1), EC 2.7.1.49
   4-Amino-5-hydroxymethyl-2-methylpyrimidine + ATP => 4-Amino-2-methyl-5-phosphomethylpyrimidine + ADP + H+  (cytosol)
   Genes: 411468.9.peg.759
   MetaNetX MNXR2985

9. tRNA uracil 4-sulfurtransferase (THII)
   Adenylyl-[ThiS protein] + S-sulfanylcysteine-[IscS protein] + NADPH <=> AMP + HS-[IscS protein] + NADP+ + Thiocarboxy-[ThiS protein]  (cytosol)
   Genes: 411468.9.8_21.peg

10. Thiazole synthase (DXYTST)
   1-deoxy-D-xylulose 5-phosphate + Iminoglycine + Thiocarboxy-[ThiS protein] <=> 2-[(2R,5Z)-2-Carboxy-4-methylthiazol-5(2H)-ylidene]ethyl phosphate + 2 H2O + H+ + [ThiS protein]  (cytosol)
   Genes: 411468.9.230.peg

11. thiazole phosphate synthesis (THZPSN)
   ATP + L-cysteine + 1-deoxy-D-xylulose 5-phosphate + L-tyrosine => 4-Hydroxy-benzyl alcohol + 4-Methyl-5-(2-phosphoethyl)-thiazole + L-alanine + AMP + CO2 + H2O + H+ + Diphosphate  (cytosol)
   Genes: (411468.9.peg.1866 and 411468.9.peg.228 and 411468.9.peg.229 and 411468.9.peg.230 and 411468.9.peg.231) or (411468.9.peg.228 and 411468.9.peg.229 and 411468.9.peg.230 and 411468.9.peg.231 and 411468.9.peg.2395) or (411468.9.peg.228 and 411468.9.peg.229 and 411468.9.peg.230 and 411468.9.peg.231 and 411468.9.peg.2850) or (411468.9.peg.228 and 411468.9.peg.229 and 411468.9.peg.230 and 411468.9.peg.231 and 411468.9.peg.7)
   MetaNetX MNXR69971

12. Thiamin Pyrophosphokinase (Ec 2.7.6.2) (TMDPK)
   ATP + Thiamin => AMP + H+ + Thiamine diphosphate  (cytosol)
   Genes: 411468.9.peg.690
   KEGG R00619; MetaNetX MNXR104886